A KEGG organism pathway
Organism: Punctularia strigosozonata (Eukaryotes > Fungi > Basidiomycetes > Agaricomycetes)
Projected from a reference pathway through KEGG orthologs, so not all of it need apply to this organism.

[Genes]
  PUNSTDRAFT_50480: transcription factor IIA alpha/beta subunit [K03122]
  PUNSTDRAFT_67605: transcription initiation factor IIA gamma subunit [K03123]
  PUNSTDRAFT_32888: TATA-box binding protein [K03120]
  PUNSTDRAFT_56286: TAF1 transcription initiation factor TFIID subunit TAF1 [K23358; EC 2.3.1.48]
  PUNSTDRAFT_80735: hypothetical protein [K03128]
  PUNSTDRAFT_104873: hypothetical protein [K03132]
  PUNSTDRAFT_72810: transcription initiation factor IID TAF10 subunit [K03134]
  PUNSTDRAFT_117722: TFIID and SAGA subunit [K03130]
  PUNSTDRAFT_131560: hypothetical protein [K03126]
  PUNSTDRAFT_97062: hypothetical protein [K03131]
  PUNSTDRAFT_20820: transcription factor TAFII-31 [K03133]
  PUNSTDRAFT_76092: TAFII28-domain-containing protein [K03135]
  PUNSTDRAFT_30644: transcription initiation factor IID [K03127]
  PUNSTDRAFT_68662: transcription initiation factor TFIIE alpha subunit [K03136]
  PUNSTDRAFT_137355: transcription initiation factor IIE subunit beta [K03137]
  PUNSTDRAFT_51226: hypothetical protein [K03138]
  PUNSTDRAFT_143873: hypothetical protein [K03139; EC 5.6.2.-]
  PUNSTDRAFT_50633: hypothetical protein [K03141]
  PUNSTDRAFT_62710: Ssl1-domain-containing protein [K03142]
  PUNSTDRAFT_119149: transcription factor Tfb4 [K03143]
  PUNSTDRAFT_123034: transcription factor Tfb2 [K03144]
  PUNSTDRAFT_109122: DNA helicase [K10843; EC 5.6.2.4]
  PUNSTDRAFT_127101: DNA repair helicase [K10844; EC 5.6.2.3]
  PUNSTDRAFT_54857: nucleotide excision repair TFIIH subunit [K10845]
  PUNSTDRAFT_123096: CMGC/CDK/CDK7 protein kinase [K02202; EC 2.7.11.22, 2.7.11.23]
  PUNSTDRAFT_129167: cyclin-like protein [K06634]

The pathway described above: Basal transcription factors - Punctularia strigosozonata
KEGG pathway psq03022
Class: Genetic Information Processing > Transcription
